Pathway: Bacterial secretion system - Thalassomonas viridans
KEGG pathway tvd03070
Organism: Thalassomonas viridans (Prokaryotes > Bacteria > other Gammaproteobacteria > Thalassomonas)
Projected from a reference pathway through KEGG orthologs, so not all of it need apply to this organism.
Class: Environmental Information Processing > Membrane transport

Gram-negative bacteria secrete a wide range of proteins whose functions include biogenesis of organelles, such as pilli and flagella, nutrient acquisition, virulence, and efflux of drugs and other toxins. Six distinct secretion systems have been shown to mediate protein export through the inner and outer membranes of Gram-negative bacteria. These pathways are highly conserved throughout the Gram-negative bacterial species. In Gram-positive bacteria, secreted proteins are commonly translocated across the single membrane by the Sec pathway or the two-arginine (Tat) pathway.

## Genes
* yidC (SG34_000020): membrane protein insertase YidC [K03217]
* ftsY (SG34_000515): signal recognition particle-docking protein FtsY [K03110]
* tatA (SG34_000545): Sec-independent protein translocase subunit TatA [K03116]
* tatB (SG34_000550): Sec-independent protein translocase subunit TatB [K03117]
* tatC (SG34_000555): twin-arginine translocase subunit TatC [K03118]
* gspC (SG34_001380): type II secretion system protein GspC [K02452]
* gspD (SG34_001385): type II secretion system secretin GspD [K02453]
* gspE (SG34_001390): type II secretion system ATPase GspE [K02454; EC 7.4.2.8]
* gspF (SG34_001395): type II secretion system inner membrane protein GspF [K02455]
* gspG (SG34_001400): type II secretion system major pseudopilin GspG [K02456]
* gspH (SG34_001405): type II secretion system minor pseudopilin GspH [K02457]
* gspI (SG34_001410): type II secretion system minor pseudopilin GspI [K02458]
* gspJ (SG34_001415): type II secretion system minor pseudopilin GspJ [K02459]
* gspK (SG34_001420): type II secretion system minor pseudopilin GspK [K02460]
* gspL (SG34_001425): type II secretion system protein GspL [K02461]
* SG34_001430: type II secretion system protein M [K02462]
* secE (SG34_001785): preprotein translocase subunit SecE [K03073]
* secY (SG34_002015): preprotein translocase subunit SecY [K03076]
* secD (SG34_003090): protein translocase subunit SecD [K03072]
* secF (SG34_003095): protein translocase subunit SecF [K03074]
* secA (SG34_003670): preprotein translocase subunit SecA [K03070; EC 7.4.2.8]
* yajC (SG34_005715): preprotein translocase subunit YajC [K03210]
* secD (SG34_005720): protein translocase subunit SecD [K03072]
* secF (SG34_005725): protein translocase subunit SecF [K03074]
* ffh (SG34_006165): signal recognition particle protein [K03106; EC 3.6.5.4]
* SG34_007585: type VI secretion system tube protein Hcp [K11903]
* tssH (SG34_013370): type VI secretion system ATPase TssH [K11907]
* SG34_013390: type VI secretion system tube protein Hcp [K11903]
* tssI (SG34_013415): type VI secretion system tip protein VgrG [K11904]
* SG34_015005: type VI secretion system protein ImpL [K11891]
* SG34_015010: type VI secretion system protein ImpK [K11892]
* SG34_015040: type VI secretion system tube protein Hcp [K11903]
* sctL (SG34_015220): type III secretion system stator protein SctL [K03223]
* sctJ (SG34_015230): type III secretion inner membrane ring lipoprotein SctJ [K03222]
* SG34_015245: hypothetical protein [K03221]
* sctC (SG34_015260): type III secretion system outer membrane ring subunit SctC [K03219]
* sctV (SG34_015280): type III secretion system export apparatus subunit SctV [K03230]
* SG34_015290: hypothetical protein [K04059]
* sctW (SG34_015300): type III secretion system gatekeeper subunit SctW [K04058]
* sctN (SG34_015310): type III secretion system ATPase SctN [K03224; EC 7.4.2.8]
* sctQ (SG34_015365): type III secretion system cytoplasmic ring protein SctQ [K03225]
* sctR (SG34_015370): type III secretion system export apparatus subunit SctR [K03226]
* sctS (SG34_015375): type III secretion system export apparatus subunit SctS [K03227]
* sctT (SG34_015380): type III secretion system export apparatus subunit SctT [K03228]
* sctU (SG34_015385): type III secretion system export apparatus subunit SctU [K03229]
* tssM (SG34_015645): type VI secretion system membrane subunit TssM [K11891]
* SG34_015650: DotU family type IV/VI secretion system protein [K11892]
* tssJ (SG34_015660): type VI secretion system lipoprotein TssJ [K11906]
* tagH (SG34_015665): type VI secretion system-associated FHA domain protein TagH [K11913]
* secG (SG34_017725): preprotein translocase subunit SecG [K03075]
* tssI (SG34_017975): type VI secretion system tip protein VgrG [K11904]
* SG34_017980: type VI secretion system tube protein Hcp [K11903]
* tssH (SG34_017985): type VI secretion system ATPase TssH [K11907]
* SG34_018030: serine/threonine protein phosphatase Stp1 [K11915; EC 3.1.3.16]
* tssM (SG34_018040): type VI secretion system membrane subunit TssM [K11891]
* tssL (SG34_018045): type VI secretion system protein TssL [K11892]
* tssJ (SG34_018055): type VI secretion system lipoprotein TssJ [K11906]
* tagH (SG34_018060): type VI secretion system-associated FHA domain protein TagH [K11913]
* SG34_021625: hypothetical protein [K02453]
* SG34_021665: type II secretion system F family protein [K02455]
* SG34_021670: type II/IV secretion system protein [K02454; EC 7.4.2.8]
* gspG (SG34_021675): type II secretion system major pseudopilin GspG [K02456]
* SG34_022250: TolC family protein [K12340]
* tolC (SG34_023210): outer membrane channel protein TolC [K12340]
* secB (SG34_027425): protein-export chaperone SecB [K03071]
* tssI (SG34_029165): type VI secretion system tip protein VgrG [K11904]
* tssM (SG34_029195): type VI secretion system membrane subunit TssM [K11891]
* SG34_029200: type VI secretion system protein ImpK [K11892]
* tssJ (SG34_029210): type VI secretion system lipoprotein TssJ [K11906]
* tssH (SG34_029225): type VI secretion system ATPase TssH [K11907]
* SG34_029260: type VI secretion system tube protein Hcp [K11903]
* SG34_031090: TolC family outer membrane protein [K12340]
* sctV (SG34_032285): type III secretion system export apparatus subunit SctV [K03230]
* sctN (SG34_032350): type III secretion system ATPase SctN [K03224; EC 7.4.2.8]
* sctC (SG34_032360): type III secretion system outer membrane ring subunit SctC [K03219]
* SG34_032380: hypothetical protein [K03223]
* SG34_032490: FliM/FliN family flagellar motor switch protein [K03225]
* sctR (SG34_032495): type III secretion system export apparatus subunit SctR [K03226]
* sctS (SG34_032500): type III secretion system export apparatus subunit SctS [K03227]
* sctT (SG34_032505): type III secretion system export apparatus subunit SctT [K03228]
* sctU (SG34_032510): type III secretion system export apparatus subunit SctU [K03229]
* SG34_032555: YscO family type III secretion system apparatus protein [K04056]
* SG34_032560: hypothetical protein [K04059]
* sctW (SG34_032735): type III secretion system gatekeeper subunit SctW [K04058]
* sctJ (SG34_032870): type III secretion inner membrane ring lipoprotein SctJ [K03222]
* SG34_032880: hypothetical protein [K03221]

## Compounds on the reference map, across all species
ATP
